Sec pathway in Saccharolobus solfataricus P2

Genome GCF_000007005.1 (Crenarchaeota); 3 of 9 orthologous groups present.

- SecY, Preprotein translocase subunit SecY (COG0201): SSO_RS03480 (WP_009991249.1, 469 aa)
- Srp, Signal recognition particle GTPase Srp/Ffh (COG0541): SSO_RS04840 (WP_010923154.1, 447 aa)
- FtsY, Signal recognition particle GTPase FtsY (COG0552): SSO_RS01720 (WP_029552549.1, 310 aa)
Not found in this genome: SecA (COG0653), SecB (COG1952), SecE (COG0690), SecG (COG1314), YidC (COG0706), Oxa1 (COG1422)
